DNA Damage Reversal

Organism: Rattus norvegicus
Source: Reactome R-RNO-73942; GO: DNA repair (GO:0006281)

Inferred computationally, by protein orthology, from the curated human pathway; names of forms and residue numbers follow that pathway's proteins.

Part of: DNA Repair
Child pathways:
- Reversal of alkylation damage by DNA dioxygenases

References, PMID: 8434121, 10747039, 15964013, 14691244, 22055184, 12486230, 17485252

Genes (sub-pathways included) (2): Alkbh5, Fto